AGORA2 Pantoea agglomerans MP2: Purine synthesis
Organism: Pantoea agglomerans MP2
13 reactions and 12 genes.
Reactions are grouped by the subsystem they have in other AGORA2 strains.

reaction | equation | compartment | EC | gene rule | PMID
adenylsuccinate lyase | N6-(1,2-Dicarboxyethyl)-AMP ⇌ AMP + Fumarate | cytoplasm | 4.3.2.2 | Pantoea_agglomerans_MP2__.RAST.CDS.1664 | -
adenylosuccinate lyase | (S)-2-[5-Amino-1-(5-phospho-D-ribosyl)imidazole-4-carboxamido]succinate ⇌ 5-Amino-1-(5-Phospho-D-ribosyl)imidazole-4-carboxamide + Fumarate | cytoplasm | 4.3.2.2 | Pantoea_agglomerans_MP2__.RAST.CDS.1664 | -
Phosphoribosylaminoimidazolecarboxamide Formyltransferase | 10-Formyltetrahydrofolate + 5-Amino-1-(5-Phospho-D-ribosyl)imidazole-4-carboxamide ⇌ 5-Formamido-1-(5-phospho-D-ribosyl)imidazole-4-carboxamide + 5,6,7,8-Tetrahydrofolate | cytoplasm | 2.1.2.3 | Pantoea_agglomerans_MP2__.RAST.CDS.4218 and Pantoea_agglomerans_MP2__.RAST.CDS.4218 | -
IMP Cyclohydrolase | H2O + IMP ⇌ 5-Formamido-1-(5-phospho-D-ribosyl)imidazole-4-carboxamide | cytoplasm | 2.1.2.3, 3.5.4.10 | Pantoea_agglomerans_MP2__.RAST.CDS.4218 and Pantoea_agglomerans_MP2__.RAST.CDS.4218 | -
Glutamine Phosphoribosyldiphosphate Amidotransferase | L-glutamine + H2O + 5-Phospho-alpha-D-ribose 1-diphosphate → L-glutamate + Diphosphate + 5-Phospho-beta-D-ribosylamine | cytoplasm | 2.4.2.14 | Pantoea_agglomerans_MP2__.RAST.CDS.2891 | -
phosphoribosylglycinamide synthetase | ATP + Glycine + 5-Phospho-beta-D-ribosylamine → ADP + N1-(5-Phospho-D-ribosyl)glycinamide + H+ + phosphate | cytoplasm | 6.3.4.13 | Pantoea_agglomerans_MP2__.RAST.CDS.4217 | -
phosphoribosylglycinamide formyltransferase, irreversible | 10-Formyltetrahydrofolate + N1-(5-Phospho-D-ribosyl)glycinamide → N2-Formyl-N1-(5-phospho-D-ribosyl)glycinamide + H+ + 5,6,7,8-Tetrahydrofolate | cytoplasm | 2.1.2.2 | Pantoea_agglomerans_MP2__.RAST.CDS.3048 | -
Phosphoribosylformylglycinamidine Synthase | ATP + N2-Formyl-N1-(5-phospho-D-ribosyl)glycinamide + L-glutamine + H2O → ADP + 2-(Formamido)-N1-(5-phospho-D-ribosyl)acetamidine + L-glutamate + H+ + phosphate | cytoplasm | 6.3.5.3 | unknown gene and Pantoea_agglomerans_MP2__.RAST.CDS.3100 and Pantoea_agglomerans_MP2__.RAST.CDS.3100 | -
phosphoribosylaminoimidazole synthase | ATP + 2-(Formamido)-N1-(5-phospho-D-ribosyl)acetamidine → ADP + 5-amino-1-(5-phospho-D-ribosyl)imidazole + 2 H+ + phosphate | cytoplasm | 6.3.3.1 | Pantoea_agglomerans_MP2__.RAST.CDS.3047 | -
Phosphoribosylaminoimidazole carboxylase | 5-amino-1-(5-phospho-D-ribosyl)imidazole + ATP + Bicarbonate → 5-amino-1-(5-phospho-D-ribosyl)imidazole-4-carboxylate + ADP + H+ + phosphate | cytoplasm | 4.1.1.21 | Pantoea_agglomerans_MP2__.RAST.CDS.1160 and Pantoea_agglomerans_MP2__.RAST.CDS.1161 | -
phosphoribosylaminoimidazolesuccinocarboxamide synthase | 5-amino-1-(5-phospho-D-ribosyl)imidazole-4-carboxylate + L-aspartate + ATP → (S)-2-[5-Amino-1-(5-phospho-D-ribosyl)imidazole-4-carboxamido]succinate + ADP + H+ + phosphate | cytoplasm | 6.3.2.6 | Pantoea_agglomerans_MP2__.RAST.CDS.3027 | -
GAR transformylase-T | ATP + Formate + N1-(5-Phospho-D-ribosyl)glycinamide → ADP + N2-Formyl-N1-(5-phospho-D-ribosyl)glycinamide + H+ + phosphate | cytoplasm | 2.1.2.- | Pantoea_agglomerans_MP2__.RAST.CDS.2370 | -
Insosine Kinase | ATP + Inosine → ADP + H+ + IMP | cytoplasm | 2.7.1.73 | Pantoea_agglomerans_MP2__.RAST.CDS.1140 | -

Genes: Pantoea_agglomerans_MP2__.RAST.CDS.1664, Pantoea_agglomerans_MP2__.RAST.CDS.4218, Pantoea_agglomerans_MP2__.RAST.CDS.1160, Pantoea_agglomerans_MP2__.RAST.CDS.1161, Pantoea_agglomerans_MP2__.RAST.CDS.3048, Pantoea_agglomerans_MP2__.RAST.CDS.2370, Pantoea_agglomerans_MP2__.RAST.CDS.2891, Pantoea_agglomerans_MP2__.RAST.CDS.1140, Pantoea_agglomerans_MP2__.RAST.CDS.4217, Pantoea_agglomerans_MP2__.RAST.CDS.3047, Pantoea_agglomerans_MP2__.RAST.CDS.3027, Pantoea_agglomerans_MP2__.RAST.CDS.3100